Organism: Paenibacillus silvestris. Proteins placed by automatic annotation (unreviewed entries).

Member: acyl phosphate:glycerol-3-phosphate acyltransferase (EC 2.3.1.275). Genes: plsY (GQF01_19900, A0A6L8V230)
  an acyl phosphate + sn-glycerol 3-phosphate = a 1-acyl-sn-glycero-3-phosphate + phosphate [RHEA:34075]
Member: phosphate acyltransferase (EC 2.3.1.274). Genes: plsX (GQF01_05715, A0A6L8UTW8)
  a fatty acyl-[ACP] + phosphate = an acyl phosphate + holo-[ACP] [RHEA:42292]

Pathway: phospholipid metabolism (lipid metabolism) in Paenibacillus silvestris.
